# GSMUA_Achr2G20760_001 targets (part 6 of 7)

Organism: Musa acuminata
Source: PlantRegMap
Method: promoter scan with the factor's binding motif, no further support

Genes with the motif in their promoter, continued:
GSMUA_Achr6G07060_001 GSMUA_Achr3G24110_001 GSMUA_Achr10G18820_001 GSMUA_Achr3G17720_001 GSMUA_Achr6G14140_001 GSMUA_Achr2G04420_001 GSMUA_Achr9G27470_001 GSMUA_Achr7G05840_001 GSMUA_Achr6G12000_001 GSMUA_Achr1G22830_001 GSMUA_Achr5G02910_001 GSMUA_Achr5G16500_001 GSMUA_Achr7G13720_001 GSMUA_AchrUn_randomG24410_001 GSMUA_Achr7G15280_001 GSMUA_AchrUn_randomG16580_001 GSMUA_Achr5G17100_001 GSMUA_Achr5G25070_001 GSMUA_Achr5G05810_001 GSMUA_Achr2G03210_001 GSMUA_Achr5G07790_001 GSMUA_Achr6G19290_001 GSMUA_Achr11G11370_001 GSMUA_Achr2G22240_001 GSMUA_Achr5G27905_001
GSMUA_Achr10G05960_001 GSMUA_Achr4G09840_001 GSMUA_Achr6G35610_001 GSMUA_Achr9G06260_001 GSMUA_Achr4G01150_001 GSMUA_Achr10G17370_001 GSMUA_Achr5G00180_001 GSMUA_Achr6G06240_001 GSMUA_Achr6G18540_001 GSMUA_Achr5G06380_001 GSMUA_Achr4G27650_001 GSMUA_Achr2G21540_001 GSMUA_Achr10G02590_001 GSMUA_Achr1G07280_001 GSMUA_Achr6G10680_001 GSMUA_Achr3G03120_001 GSMUA_Achr8G28050_001 GSMUA_Achr8G11780_001 GSMUA_Achr10G30080_001 GSMUA_Achr7G16500_001 GSMUA_Achr3G14520_001 GSMUA_Achr11G24670_001 GSMUA_Achr2G11610_001 GSMUA_AchrUn_randomG27140_001 GSMUA_Achr7G08960_001
GSMUA_Achr5G09330_001 GSMUA_Achr7G06560_001 GSMUA_Achr1G19840_001 GSMUA_Achr6G26320_001 GSMUA_Achr5G10280_001 GSMUA_Achr4G02710_001 GSMUA_Achr1G04310_001 GSMUA_Achr4G10200_001 GSMUA_Achr9G23370_001 GSMUA_Achr11G03810_001 GSMUA_Achr2G01410_001 GSMUA_Achr4G01920_001 GSMUA_Achr6G11850_001 GSMUA_Achr6G27800_001 GSMUA_Achr4G21880_001 GSMUA_Achr6G01460_001 GSMUA_Achr3G09590_001 GSMUA_Achr11G22070_001 GSMUA_Achr1G06080_001 GSMUA_Achr2G18170_001 GSMUA_Achr1G07170_001 GSMUA_Achr5G05750_001 GSMUA_Achr3G15110_001 GSMUA_Achr6G12130_001 GSMUA_Achr5G19830_001
GSMUA_Achr6G11140_001 GSMUA_Achr2G12040_001 GSMUA_Achr9G16220_001 GSMUA_Achr3G04520_001 GSMUA_Achr7G03640_001 GSMUA_Achr1G07590_001 GSMUA_Achr4G10220_001 GSMUA_Achr9G10110_001 GSMUA_Achr1G26690_001 GSMUA_Achr4G23240_001 GSMUA_Achr3G02080_001 GSMUA_Achr10G03700_001 GSMUA_Achr1G21590_001 GSMUA_Achr6G34130_001 GSMUA_AchrUn_randomG10540_001 GSMUA_Achr9G12940_001 GSMUA_Achr9G29270_001 GSMUA_Achr7G07200_001 GSMUA_Achr6G02580_001 GSMUA_Achr9G22520_001 GSMUA_Achr3G31240_001 GSMUA_Achr11G15240_001 GSMUA_Achr5G23490_001 GSMUA_Achr5G26510_001 GSMUA_Achr3G10890_001
GSMUA_Achr3G20020_001 GSMUA_Achr5G11710_001 GSMUA_Achr4G01700_001 GSMUA_Achr5G05370_001 GSMUA_Achr9G17400_001 GSMUA_Achr1G19850_001 GSMUA_Achr7G03020_001 GSMUA_Achr9G01200_001 GSMUA_Achr8G29420_001 GSMUA_Achr1G21280_001 GSMUA_Achr4G21520_001 GSMUA_Achr7G07500_001 GSMUA_Achr5G22380_001 GSMUA_Achr9G14190_001 GSMUA_AchrUn_randomG05100_001 GSMUA_Achr2G04940_001 GSMUA_AchrUn_randomG13590_001 GSMUA_Achr7G27420_001 GSMUA_Achr9G20180_001 GSMUA_Achr1G27070_001 GSMUA_Achr11G26560_001 GSMUA_Achr9G05680_001 GSMUA_Achr6G35720_001 GSMUA_Achr7G25670_001 GSMUA_Achr3G06020_001
GSMUA_Achr11G06760_001 GSMUA_Achr8G03090_001 GSMUA_Achr2G12200_001 GSMUA_Achr10G09300_001 GSMUA_Achr7G22560_001 GSMUA_Achr6G26840_001 GSMUA_Achr8G22910_001 GSMUA_Achr10G12830_001 GSMUA_Achr5G05850_001 GSMUA_Achr3G12460_001 GSMUA_Achr11G01190_001 GSMUA_Achr2G06340_001 GSMUA_Achr10G20640_001 GSMUA_Achr4G22710_001 GSMUA_Achr8G05590_001 GSMUA_Achr8G14780_001 GSMUA_Achr8G18360_001 GSMUA_Achr11G17060_001 GSMUA_Achr2G13050_001 GSMUA_Achr7G26350_001 GSMUA_Achr3G13000_001 GSMUA_Achr1G19670_001 GSMUA_Achr10G08520_001 GSMUA_Achr6G08200_001 GSMUA_Achr10G06040_001
GSMUA_Achr2G05680_001 GSMUA_Achr9G07360_001 GSMUA_Achr5G21970_001 GSMUA_Achr5G15440_001 GSMUA_Achr1G14870_001 GSMUA_Achr3G05970_001 GSMUA_Achr3G13470_001 GSMUA_Achr11G12060_001 GSMUA_Achr7G09760_001 GSMUA_Achr2G19410_001 GSMUA_Achr1G26590_001 GSMUA_Achr3G27040_001 GSMUA_Achr1G27340_001 GSMUA_Achr6G31200_001 GSMUA_Achr8G25850_001 GSMUA_Achr10G01290_001 GSMUA_Achr9G15370_001 GSMUA_Achr11G21040_001 GSMUA_Achr4G32370_001 GSMUA_Achr3G04930_001 GSMUA_Achr3G03540_001 GSMUA_Achr10G10540_001 GSMUA_Achr1G18530_001 GSMUA_Achr4G07060_001 GSMUA_Achr3G21700_001
GSMUA_Achr2G02360_001 GSMUA_Achr10G22660_001 GSMUA_Achr4G24850_001 GSMUA_Achr4G23920_001 GSMUA_Achr4G24250_001 GSMUA_Achr7G00370_001 GSMUA_Achr7G09190_001 GSMUA_Achr1G11160_001 GSMUA_Achr8G30610_001 GSMUA_Achr3G30810_001 GSMUA_Achr8G04520_001 GSMUA_Achr10G21610_001 GSMUA_AchrUn_randomG25950_001 GSMUA_Achr1G06360_001 GSMUA_Achr3G24920_001 GSMUA_Achr7G27300_001 GSMUA_Achr10G11380_001 GSMUA_Achr7G16630_001 GSMUA_Achr9G18260_001 GSMUA_Achr9G24310_001 GSMUA_AchrUn_randomG10720_001 GSMUA_Achr6G20230_001 GSMUA_Achr1G20020_001 GSMUA_Achr1G11480_001 GSMUA_Achr9G18250_001
GSMUA_Achr10G21560_001 GSMUA_Achr5G10170_001 GSMUA_Achr1G15650_001 GSMUA_Achr4G29680_001 GSMUA_Achr1G21950_001 GSMUA_AchrUn_randomG15380_001 GSMUA_Achr4G15190_001 GSMUA_AchrUn_randomG07970_001 GSMUA_Achr9G30030_001 GSMUA_Achr8G06590_001 GSMUA_Achr10G21380_001 GSMUA_AchrUn_randomG17100_001 GSMUA_Achr5G14980_001 GSMUA_Achr5G27020_001 GSMUA_Achr2G15030_001 GSMUA_Achr7G02230_001 GSMUA_Achr8G28790_001 GSMUA_Achr3G10110_001 GSMUA_Achr1G25830_001 GSMUA_Achr6G19240_001 GSMUA_Achr2G21770_001 GSMUA_Achr2G04640_001 GSMUA_Achr5G23080_001 GSMUA_Achr9G27760_001 GSMUA_Achr8G09320_001
GSMUA_Achr4G10600_001 GSMUA_Achr7G24750_001 GSMUA_AchrUn_randomG16750_001 GSMUA_Achr7G04910_001 GSMUA_Achr5G22770_001 GSMUA_AchrUn_randomG14820_001 GSMUA_Achr8G16110_001 GSMUA_Achr4G33350_001 GSMUA_Achr7G11230_001 GSMUA_Achr11G06540_001 GSMUA_Achr9G11530_001 GSMUA_Achr10G15850_001 GSMUA_Achr4G22390_001 GSMUA_AchrUn_randomG25040_001 GSMUA_Achr3G30300_001 GSMUA_Achr9G01400_001 GSMUA_Achr9G04390_001 GSMUA_Achr11G12410_001 GSMUA_Achr3G07050_001 GSMUA_Achr5G28340_001 GSMUA_Achr6G21500_001 GSMUA_Achr11G18230_001 GSMUA_Achr11G03890_001 GSMUA_Achr11G07700_001 GSMUA_Achr6G19480_001
GSMUA_Achr10G01830_001 GSMUA_Achr3G22800_001 GSMUA_Achr3G06770_001 GSMUA_Achr3G30320_001 GSMUA_Achr6G11560_001 GSMUA_Achr10G24280_001 GSMUA_Achr1G13090_001 GSMUA_Achr8G14500_001 GSMUA_Achr10G30470_001 GSMUA_Achr6G06050_001 GSMUA_Achr7G10490_001 GSMUA_Achr1G18290_001 GSMUA_Achr7G07710_001 GSMUA_Achr1G09800_001 GSMUA_Achr10G00180_001 GSMUA_Achr11G17070_001 GSMUA_Achr7G07440_001 GSMUA_Achr3G00660_001 GSMUA_Achr8G08550_001 GSMUA_Achr11G15710_001 GSMUA_Achr1G25670_001 GSMUA_Achr5G11572_001 GSMUA_Achr2G22590_001 GSMUA_Achr5G01090_001 GSMUA_Achr3G18270_001
GSMUA_Achr10G15560_001 GSMUA_Achr4G15550_001 GSMUA_Achr8G26570_001 GSMUA_Achr5G20720_001 GSMUA_Achr6G06530_001 GSMUA_Achr8G13460_001 GSMUA_Achr3G26160_001 GSMUA_Achr2G02510_001 GSMUA_Achr4G24480_001 GSMUA_Achr11G00990_001 GSMUA_Achr4G00670_001 GSMUA_Achr5G23000_001 GSMUA_Achr6G13940_001 GSMUA_Achr1G22760_001 GSMUA_Achr3G19440_001 GSMUA_Achr2G03140_001 GSMUA_Achr7G01760_001 GSMUA_Achr2G05060_001 GSMUA_Achr5G03990_001 GSMUA_Achr9G17580_001 GSMUA_AchrUn_randomG19900_001 GSMUA_Achr1G21170_001 GSMUA_Achr10G30400_001 GSMUA_Achr4G14000_001 GSMUA_Achr2G21320_001
GSMUA_Achr10G15460_001 GSMUA_AchrUn_randomG11820_001 GSMUA_Achr10G17710_001 GSMUA_Achr6G00350_001 GSMUA_Achr8G25300_001 GSMUA_Achr10G09560_001 GSMUA_Achr7G18610_001 GSMUA_Achr6G28630_001 GSMUA_Achr6G02470_001 GSMUA_Achr8G03770_001 GSMUA_Achr11G03830_001 GSMUA_Achr11G05840_001 GSMUA_Achr4G13610_001 GSMUA_Achr7G04970_001 GSMUA_Achr1G05180_001 GSMUA_Achr5G21500_001 GSMUA_Achr7G12220_001 GSMUA_Achr9G03060_001 GSMUA_Achr4G07110_001 GSMUA_Achr8G22630_001 GSMUA_Achr5G09540_001 GSMUA_Achr8G04990_001 GSMUA_Achr10G06630_001 GSMUA_Achr10G22060_001 GSMUA_AchrUn_randomG05800_001
GSMUA_Achr10G27920_001 GSMUA_Achr4G20420_001 GSMUA_Achr1G10890_001 GSMUA_Achr1G13350_001 GSMUA_Achr2G07510_001 GSMUA_Achr6G15370_001 GSMUA_Achr10G02560_001 GSMUA_Achr7G24970_001 GSMUA_Achr9G25950_001 GSMUA_Achr9G27130_001 GSMUA_Achr2G16830_001 GSMUA_Achr11G17860_001 GSMUA_Achr4G17400_001 GSMUA_Achr6G21960_001 GSMUA_Achr10G21800_001 GSMUA_Achr3G32020_001 GSMUA_Achr6G08400_001 GSMUA_Achr6G00950_001 GSMUA_Achr6G33240_001 GSMUA_Achr4G04900_001 GSMUA_Achr11G16320_001 GSMUA_Achr9G16010_001 GSMUA_Achr5G01210_001 GSMUA_Achr4G10540_001 GSMUA_Achr1G25390_001
GSMUA_Achr6G29560_001 GSMUA_Achr4G30070_001 GSMUA_Achr8G31120_001 GSMUA_Achr6G32830_001 GSMUA_Achr3G14600_001 GSMUA_Achr3G03570_001 GSMUA_AchrUn_randomG10840_001 GSMUA_Achr8G02900_001 GSMUA_AchrUn_randomG22340_001 GSMUA_Achr3G04510_001 GSMUA_Achr5G16040_001 GSMUA_Achr7G14490_001 GSMUA_Achr5G05520_001 GSMUA_Achr3G13960_001 GSMUA_AchrUn_randomG13530_001 GSMUA_Achr5G14790_001 GSMUA_Achr11G21780_001 GSMUA_AchrUn_randomG12140_001 GSMUA_Achr9G29130_001 GSMUA_Achr3G18140_001 GSMUA_Achr7G25000_001 GSMUA_Achr11G19810_001 GSMUA_Achr10G21630_001 GSMUA_AchrUn_randomG08550_001 GSMUA_Achr4G18870_001
GSMUA_Achr10G13600_001 GSMUA_Achr2G03910_001 GSMUA_Achr1G09690_001 GSMUA_Achr8G07540_001 GSMUA_Achr9G04970_001 GSMUA_Achr4G28010_001 GSMUA_Achr11G12120_001 GSMUA_Achr6G03670_001 GSMUA_Achr2G15760_001 GSMUA_Achr9G10420_001 GSMUA_Achr7G02810_001 GSMUA_Achr10G25650_001 GSMUA_Achr10G22590_001 GSMUA_Achr4G02440_001 GSMUA_Achr9G30460_001 GSMUA_Achr6G28570_001 GSMUA_Achr5G07750_001 GSMUA_Achr8G29580_001 GSMUA_Achr11G03750_001 GSMUA_Achr1G13480_001 GSMUA_Achr4G29370_001 GSMUA_AchrUn_randomG02410_001 GSMUA_Achr8G24980_001 GSMUA_Achr8G30840_001 GSMUA_Achr1G12900_001
GSMUA_Achr7G09050_001 GSMUA_Achr11G12860_001 GSMUA_Achr9G28710_001 GSMUA_Achr3G17910_001 GSMUA_Achr9G27980_001 GSMUA_Achr8G09150_001 GSMUA_Achr6G29280_001 GSMUA_Achr6G16830_001 GSMUA_Achr8G24960_001 GSMUA_AchrUn_randomG25500_001 GSMUA_Achr3G06210_001 GSMUA_Achr11G24030_001 GSMUA_AchrUn_randomG12250_001 GSMUA_Achr3G23160_001 GSMUA_Achr11G12030_001 GSMUA_Achr3G30512_001 GSMUA_Achr7G00070_001 GSMUA_Achr1G00870_001 GSMUA_Achr3G31912_001 GSMUA_Achr4G24300_001 GSMUA_Achr5G19470_001 GSMUA_Achr6G08580_001 GSMUA_Achr5G03240_001 GSMUA_Achr11G12100_001 GSMUA_Achr4G05820_001
GSMUA_Achr6G20170_001 GSMUA_Achr4G08070_001 GSMUA_Achr3G01950_001 GSMUA_Achr3G23570_001 GSMUA_Achr8G06450_001 GSMUA_Achr11G09920_001 GSMUA_Achr3G20130_001 GSMUA_Achr1G06990_001 GSMUA_Achr7G00800_001 GSMUA_Achr7G23880_001 GSMUA_Achr8G15980_001 GSMUA_Achr4G19870_001 GSMUA_Achr11G06450_001 GSMUA_Achr4G11230_001 GSMUA_Achr2G14580_001 GSMUA_Achr3G31460_001 GSMUA_Achr6G05840_001 GSMUA_Achr9G07260_001 GSMUA_Achr8G25890_001 GSMUA_Achr1G22870_001 GSMUA_Achr10G15180_001 GSMUA_Achr9G24320_001 GSMUA_Achr5G28550_001 GSMUA_Achr8G26320_001 GSMUA_Achr8G04850_001
GSMUA_Achr11G24780_001 GSMUA_Achr5G14040_001 GSMUA_Achr4G30380_001 GSMUA_Achr10G14670_001 GSMUA_Achr9G11570_001 GSMUA_Achr7G06910_001 GSMUA_Achr11G01720_001 GSMUA_Achr9G19750_001 GSMUA_Achr6G26340_001 GSMUA_Achr8G18180_001 GSMUA_Achr5G15680_001 GSMUA_Achr2G05020_001 GSMUA_Achr6G01260_001 GSMUA_Achr8G29210_001 GSMUA_Achr1G15720_001 GSMUA_Achr1G21010_001 GSMUA_Achr9G25850_001 GSMUA_Achr5G14620_001 GSMUA_Achr4G02570_001 GSMUA_Achr2G20650_001 GSMUA_Achr10G03560_001 GSMUA_Achr5G11720_001 GSMUA_Achr1G02300_001 GSMUA_Achr5G15330_001 GSMUA_Achr10G06310_001
GSMUA_Achr9G22720_001 GSMUA_Achr5G06630_001 GSMUA_Achr2G12030_001 GSMUA_Achr8G19590_001 GSMUA_Achr8G16070_001 GSMUA_Achr9G05990_001 GSMUA_Achr5G01010_001 GSMUA_Achr3G26720_001 GSMUA_Achr10G23040_001 GSMUA_Achr9G14430_001 GSMUA_Achr2G15750_001 GSMUA_Achr3G03730_001 GSMUA_Achr3G21530_001 GSMUA_Achr8G02400_001 GSMUA_Achr6G20880_001 GSMUA_Achr5G05040_001 GSMUA_Achr6G26450_001 GSMUA_Achr3G22040_001 GSMUA_Achr7G21720_001 GSMUA_Achr10G30690_001 GSMUA_Achr6G18030_001 GSMUA_Achr11G22620_001 GSMUA_Achr5G13920_001 GSMUA_Achr3G18190_001 GSMUA_Achr1G27030_001
GSMUA_Achr4G25000_001 GSMUA_Achr2G20710_001 GSMUA_Achr6G03020_001 GSMUA_Achr1G00590_001 GSMUA_Achr9G19140_001 GSMUA_Achr6G21850_001 GSMUA_Achr11G15720_001 GSMUA_AchrUn_randomG04460_001 GSMUA_Achr6G29040_001 GSMUA_Achr11G20940_001 GSMUA_Achr3G12140_001 GSMUA_Achr11G05890_001 GSMUA_Achr4G07070_001 GSMUA_Achr4G12920_001 GSMUA_Achr2G19390_001 GSMUA_Achr2G12320_001 GSMUA_AchrUn_randomG03910_001 GSMUA_Achr2G07512_001 GSMUA_Achr6G36710_001 GSMUA_Achr4G24890_001 GSMUA_Achr10G26130_001 GSMUA_Achr9G08980_001 GSMUA_Achr1G03320_001 GSMUA_Achr1G23010_001 GSMUA_Achr10G16990_001
GSMUA_Achr6G07780_001 GSMUA_AchrUn_randomG10800_001 GSMUA_Achr11G00790_001 GSMUA_Achr11G21110_001 GSMUA_Achr6G35770_001 GSMUA_AchrUn_randomG18670_001 GSMUA_Achr8G21200_001 GSMUA_AchrUn_randomG10920_001 GSMUA_Achr6G00690_001 GSMUA_AchrUn_randomG02550_001 GSMUA_Achr4G21130_001 GSMUA_Achr9G06070_001 GSMUA_Achr9G30230_001 GSMUA_Achr6G29750_001 GSMUA_Achr5G02570_001 GSMUA_Achr8G22220_001 GSMUA_Achr7G00320_001 GSMUA_Achr3G06810_001 GSMUA_Achr10G28710_001 GSMUA_Achr10G22070_001 GSMUA_Achr8G21970_001 GSMUA_Achr10G08330_001 GSMUA_AchrUn_randomG00110_001 GSMUA_Achr9G09520_001 GSMUA_Achr11G18020_001
GSMUA_Achr1G15550_001 GSMUA_Achr9G29150_001 GSMUA_Achr8G34270_001 GSMUA_Achr2G22200_001 GSMUA_Achr4G15410_001 GSMUA_Achr8G04380_001 GSMUA_Achr9G10710_001 GSMUA_Achr4G05770_001 GSMUA_Achr3G12960_001 GSMUA_Achr8G06840_001 GSMUA_Achr11G20810_001 GSMUA_Achr5G06970_001 GSMUA_Achr7G17290_001 GSMUA_AchrUn_randomG18360_001 GSMUA_Achr6G02300_001 GSMUA_Achr11G25610_001 GSMUA_Achr9G23390_001 GSMUA_Achr6G06350_001 GSMUA_Achr5G24890_001 GSMUA_Achr1G07160_001 GSMUA_Achr8G20240_001 GSMUA_Achr8G07110_001 GSMUA_AchrUn_randomG16990_001 GSMUA_Achr3G19240_001 GSMUA_Achr2G20620_001
GSMUA_Achr4G09860_001 GSMUA_Achr5G12410_001 GSMUA_Achr7G18090_001 GSMUA_Achr2G05230_001 GSMUA_Achr8G10450_001 GSMUA_Achr4G02890_001 GSMUA_Achr10G15980_001 GSMUA_Achr3G00930_001 GSMUA_Achr11G10720_001 GSMUA_Achr6G16270_001 GSMUA_Achr9G13150_001 GSMUA_Achr4G16620_001 GSMUA_Achr4G09240_001 GSMUA_Achr4G29240_001 GSMUA_Achr3G24150_001 GSMUA_Achr11G03230_001 GSMUA_Achr2G14710_001 GSMUA_Achr1G19700_001 GSMUA_Achr9G06780_001 GSMUA_Achr4G01980_001 GSMUA_Achr5G14050_001 GSMUA_Achr8G26380_001 GSMUA_Achr4G26170_001 GSMUA_Achr6G01130_001 GSMUA_Achr11G25580_001
GSMUA_Achr8G25730_001 GSMUA_Achr7G10150_001 GSMUA_Achr2G13450_001 GSMUA_Achr8G02970_001 GSMUA_Achr2G17260_001 GSMUA_Achr4G20150_001 GSMUA_Achr5G04960_001 GSMUA_Achr2G21170_001 GSMUA_Achr10G20650_001 GSMUA_Achr6G23260_001 GSMUA_Achr6G15890_001 GSMUA_Achr11G19110_001 GSMUA_Achr6G01030_001 GSMUA_Achr5G23750_001 GSMUA_AchrUn_randomG01720_001 GSMUA_Achr9G05580_001 GSMUA_Achr8G19820_001 GSMUA_Achr1G11530_001 GSMUA_Achr3G12840_001 GSMUA_Achr7G08210_001 GSMUA_Achr2G18620_001 GSMUA_Achr5G27040_001 GSMUA_Achr1G18310_001 GSMUA_Achr1G24292_001 GSMUA_Achr7G12270_001
GSMUA_Achr10G28320_001 GSMUA_AchrUn_randomG21170_001 GSMUA_Achr2G18720_001 GSMUA_Achr4G28520_001 GSMUA_AchrUn_randomG18760_001 GSMUA_Achr11G00690_001 GSMUA_AchrUn_randomG15590_001 GSMUA_Achr7G15660_001 GSMUA_Achr11G09880_001 GSMUA_Achr6G19220_001 GSMUA_Achr10G11720_001 GSMUA_Achr4G21630_001 GSMUA_Achr4G17040_001 GSMUA_Achr4G33030_001 GSMUA_Achr7G03860_001 GSMUA_Achr10G16860_001 GSMUA_Achr6G01420_001 GSMUA_Achr4G06600_001 GSMUA_Achr8G21210_001 GSMUA_Achr6G34670_001 GSMUA_Achr10G02550_001 GSMUA_Achr8G29970_001 GSMUA_Achr5G06340_001 GSMUA_Achr9G23910_001 GSMUA_Achr5G13500_001
GSMUA_Achr6G05140_001 GSMUA_Achr5G06210_001 GSMUA_Achr2G03170_001 GSMUA_Achr3G05450_001 GSMUA_Achr3G19000_001 GSMUA_AchrUn_randomG17130_001 GSMUA_Achr2G20480_001 GSMUA_Achr3G11400_001 GSMUA_Achr2G21620_001 GSMUA_AchrUn_randomG07480_001 GSMUA_Achr4G24330_001 GSMUA_Achr10G15310_001 GSMUA_Achr6G27820_001 GSMUA_Achr5G22080_001 GSMUA_Achr4G03140_001 GSMUA_Achr1G28140_001 GSMUA_Achr1G20150_001 GSMUA_Achr2G12300_001 GSMUA_Achr9G05780_001 GSMUA_Achr10G26390_001 GSMUA_Achr6G15190_001 GSMUA_Achr10G18210_001 GSMUA_Achr5G10640_001 GSMUA_Achr4G08270_001 GSMUA_Achr11G22690_001
GSMUA_Achr6G18020_001 GSMUA_Achr4G10420_001 GSMUA_Achr6G32990_001 GSMUA_Achr8G33760_001 GSMUA_Achr1G23340_001 GSMUA_Achr6G15970_001 GSMUA_Achr3G29110_001 GSMUA_Achr5G02470_001 GSMUA_Achr1G12060_001 GSMUA_Achr1G13420_001 GSMUA_AchrUn_randomG22940_001 GSMUA_Achr9G15430_001 GSMUA_Achr4G12590_001 GSMUA_AchrUn_randomG24990_001 GSMUA_Achr8G11650_001 GSMUA_Achr4G16980_001 GSMUA_Achr2G07200_001 GSMUA_Achr10G09730_001 GSMUA_Achr7G19120_001 GSMUA_Achr10G02700_001 GSMUA_Achr10G26500_001 GSMUA_Achr6G36520_001 GSMUA_Achr4G17150_001 GSMUA_Achr1G27970_001 GSMUA_Achr9G07670_001
GSMUA_Achr7G22730_001 GSMUA_AchrUn_randomG14600_001 GSMUA_Achr5G02090_001 GSMUA_Achr3G12490_001 GSMUA_Achr2G09350_001 GSMUA_Achr1G21940_001 GSMUA_Achr1G20610_001 GSMUA_Achr7G05460_001 GSMUA_Achr10G15340_001 GSMUA_Achr9G18350_001 GSMUA_Achr4G23890_001 GSMUA_Achr3G03950_001 GSMUA_Achr3G29260_001 GSMUA_Achr8G28480_001 GSMUA_Achr1G13970_001 GSMUA_Achr3G13200_001 GSMUA_Achr7G19440_001 GSMUA_Achr5G03060_001 GSMUA_Achr2G20100_001 GSMUA_Achr3G23870_001 GSMUA_AchrUn_randomG18100_001 GSMUA_Achr7G00600_001 GSMUA_Achr5G11560_001 GSMUA_Achr5G19760_001 GSMUA_Achr10G00890_001
GSMUA_Achr11G16670_001 GSMUA_Achr4G26290_001 GSMUA_Achr2G21070_001 GSMUA_Achr7G27360_001 GSMUA_Achr10G15790_001 GSMUA_Achr1G01290_001 GSMUA_Achr6G22350_001 GSMUA_Achr11G16740_001 GSMUA_Achr9G24610_001 GSMUA_Achr3G06790_001 GSMUA_Achr6G31770_001 GSMUA_Achr10G11270_001 GSMUA_Achr5G09030_001 GSMUA_Achr1G12360_001 GSMUA_Achr6G27270_001 GSMUA_Achr11G13180_001 GSMUA_Achr8G13880_001 GSMUA_Achr3G21540_001 GSMUA_Achr10G12820_001 GSMUA_Achr2G08840_001 GSMUA_Achr6G35330_001 GSMUA_Achr2G02990_001 GSMUA_Achr5G16010_001 GSMUA_Achr9G24190_001 GSMUA_Achr8G18630_001
GSMUA_Achr4G24720_001 GSMUA_Achr1G08860_001 GSMUA_Achr10G04960_001 GSMUA_Achr8G29650_001 GSMUA_Achr10G13140_001 GSMUA_Achr8G22130_001 GSMUA_Achr8G32050_001 GSMUA_Achr1G06340_001 GSMUA_Achr4G32010_001 GSMUA_Achr9G20960_001 GSMUA_AchrUn_randomG05330_001 GSMUA_Achr6G20530_001 GSMUA_Achr6G32740_001 GSMUA_Achr6G15530_001 GSMUA_Achr9G30120_001 GSMUA_Achr6G05450_001 GSMUA_Achr5G01920_001 GSMUA_Achr7G00550_001 GSMUA_Achr1G21390_001 GSMUA_Achr1G07240_001 GSMUA_Achr10G01670_001 GSMUA_Achr5G09050_001 GSMUA_Achr5G07140_001 GSMUA_Achr6G02890_001 GSMUA_Achr3G09380_001
GSMUA_Achr10G09500_001 GSMUA_Achr7G15190_001 GSMUA_Achr5G05210_001 GSMUA_Achr6G05520_001 GSMUA_Achr2G09250_001 GSMUA_Achr5G19880_001 GSMUA_Achr5G12370_001 GSMUA_Achr9G28820_001 GSMUA_Achr3G32000_001 GSMUA_Achr5G27340_001 GSMUA_Achr4G07770_001 GSMUA_Achr9G06300_001 GSMUA_Achr8G10910_001 GSMUA_Achr11G17170_001 GSMUA_Achr1G20070_001 GSMUA_Achr11G10710_001 GSMUA_Achr7G01560_001 GSMUA_Achr5G06260_001 GSMUA_Achr7G18270_001 GSMUA_Achr6G05340_001 GSMUA_AchrUn_randomG00380_001 GSMUA_Achr9G24170_001 GSMUA_Achr3G30220_001 GSMUA_Achr10G30010_001 GSMUA_Achr5G28350_001
GSMUA_Achr8G24140_001 GSMUA_Achr6G00850_001 GSMUA_Achr4G29380_001 GSMUA_Achr7G11700_001 GSMUA_Achr3G09540_001 GSMUA_AchrUn_randomG07540_001 GSMUA_AchrUn_randomG15610_001 GSMUA_Achr6G12860_001 GSMUA_Achr4G12690_001 GSMUA_Achr11G11120_001 GSMUA_Achr11G08210_001 GSMUA_Achr8G06010_001 GSMUA_Achr11G18360_001 GSMUA_Achr1G13830_001 GSMUA_Achr3G03410_001 GSMUA_Achr10G09600_001 GSMUA_Achr5G28380_001 GSMUA_AchrUn_randomG10470_001 GSMUA_Achr3G26060_001 GSMUA_Achr8G08390_001 GSMUA_Achr11G02960_001 GSMUA_Achr5G12160_001 GSMUA_Achr8G15520_001 GSMUA_Achr6G11260_001 GSMUA_Achr9G21870_001
GSMUA_Achr4G31980_001 GSMUA_Achr3G01720_001 GSMUA_Achr2G17730_001 GSMUA_Achr11G24600_001 GSMUA_Achr4G21070_001 GSMUA_Achr5G03720_001 GSMUA_Achr3G03230_001 GSMUA_Achr7G02580_001 GSMUA_Achr4G22580_001 GSMUA_Achr10G06200_001 GSMUA_Achr4G05570_001 GSMUA_Achr8G04530_001 GSMUA_Achr2G22160_001 GSMUA_AchrUn_randomG11660_001 GSMUA_Achr9G24600_001 GSMUA_Achr4G05900_001 GSMUA_Achr9G30950_001 GSMUA_Achr2G01230_001 GSMUA_Achr8G11270_001 GSMUA_Achr1G05410_001 GSMUA_Achr3G19340_001 GSMUA_Achr10G00260_001 GSMUA_Achr5G29020_001 GSMUA_AchrUn_randomG06490_001 GSMUA_Achr9G28980_001
GSMUA_Achr7G04470_001 GSMUA_AchrUn_randomG21690_001 GSMUA_Achr10G11010_001 GSMUA_Achr6G18110_001 GSMUA_Achr3G29032_001 GSMUA_Achr9G10860_001 GSMUA_Achr10G03960_001 GSMUA_Achr9G11680_001 GSMUA_Achr4G15850_001 GSMUA_Achr6G27300_001 GSMUA_AchrUn_randomG04410_001 GSMUA_Achr3G06530_001 GSMUA_Achr6G35340_001 GSMUA_Achr8G30040_001 GSMUA_Achr2G22120_001 GSMUA_Achr2G03740_001 GSMUA_Achr9G14340_001 GSMUA_Achr9G07960_001 GSMUA_Achr5G12420_001 GSMUA_Achr7G16390_001 GSMUA_Achr2G01260_001 GSMUA_Achr10G08110_001 GSMUA_Achr11G14330_001 GSMUA_Achr8G23640_001 GSMUA_Achr9G29010_001
GSMUA_AchrUn_randomG21980_001 GSMUA_Achr8G17180_001 GSMUA_Achr10G23830_001 GSMUA_Achr2G03530_001 GSMUA_Achr1G22450_001 GSMUA_Achr11G06980_001 GSMUA_Achr7G11640_001 GSMUA_Achr7G27010_001 GSMUA_Achr2G19940_001 GSMUA_Achr8G03330_001 GSMUA_Achr8G20460_001 GSMUA_Achr5G20650_001 GSMUA_Achr9G18650_001 GSMUA_Achr8G18860_001 GSMUA_Achr11G20300_001 GSMUA_Achr2G07060_001 GSMUA_Achr1G11536_001 GSMUA_Achr6G05330_001 GSMUA_Achr4G33430_001 GSMUA_Achr10G12490_001 GSMUA_AchrUn_randomG07310_001 GSMUA_Achr7G05330_001 GSMUA_Achr5G19740_001 GSMUA_Achr7G09590_001 GSMUA_Achr4G04060_001
GSMUA_Achr11G26070_001 GSMUA_AchrUn_randomG10220_001 GSMUA_Achr1G06730_001 GSMUA_Achr11G00940_001 GSMUA_AchrUn_randomG08240_001 GSMUA_Achr6G19820_001 GSMUA_Achr10G01510_001 GSMUA_Achr9G11700_001 GSMUA_Achr7G06090_001 GSMUA_Achr8G30600_001 GSMUA_Achr8G25860_001 GSMUA_Achr3G31050_001 GSMUA_Achr6G05880_001 GSMUA_Achr10G25190_001 GSMUA_Achr1G05250_001 GSMUA_Achr7G19870_001 GSMUA_Achr6G30240_001 GSMUA_Achr9G03780_001 GSMUA_Achr9G13330_001 GSMUA_Achr2G12310_001 GSMUA_Achr2G17233_001 GSMUA_Achr7G23230_001 GSMUA_Achr3G30450_001 GSMUA_Achr8G33470_001 GSMUA_Achr8G33100_001
GSMUA_Achr3G03350_001 GSMUA_Achr3G10000_001 GSMUA_Achr6G26760_001 GSMUA_Achr10G13890_001 GSMUA_Achr11G07852_001 GSMUA_Achr7G18440_001 GSMUA_Achr7G05880_001 GSMUA_Achr9G26720_001 GSMUA_Achr11G10450_001 GSMUA_Achr4G08790_001 GSMUA_Achr10G30000_001 GSMUA_Achr9G26570_001 GSMUA_Achr1G27130_001 GSMUA_Achr9G04480_001 GSMUA_Achr3G30150_001 GSMUA_Achr10G18480_001 GSMUA_Achr7G17340_001 GSMUA_Achr2G15810_001 GSMUA_Achr5G28870_001 GSMUA_Achr8G06110_001 GSMUA_AchrUn_randomG03890_001 GSMUA_Achr3G13160_001 GSMUA_Achr11G04680_001 GSMUA_Achr8G02610_001 GSMUA_Achr3G24860_001
GSMUA_Achr4G26760_001 GSMUA_Achr3G17280_001 GSMUA_Achr3G28970_001 GSMUA_Achr7G22890_001 GSMUA_Achr2G06010_001 GSMUA_AchrUn_randomG13240_001 GSMUA_Achr7G07910_001 GSMUA_Achr11G23520_001 GSMUA_Achr5G24710_001 GSMUA_Achr11G00080_001 GSMUA_Achr1G03630_001 GSMUA_Achr8G20790_001 GSMUA_Achr10G23160_001 GSMUA_Achr5G22180_001 GSMUA_Achr4G20920_001 GSMUA_Achr6G05370_001 GSMUA_Achr10G10980_001 GSMUA_Achr4G17180_001 GSMUA_Achr8G06780_001 GSMUA_Achr4G04830_001 GSMUA_Achr6G00860_001 GSMUA_AchrUn_randomG04300_001 GSMUA_Achr9G22750_001 GSMUA_Achr1G22510_001 GSMUA_Achr1G05710_001
GSMUA_Achr1G07010_001 GSMUA_Achr7G22470_001 GSMUA_Achr8G07340_001 GSMUA_Achr2G15040_001 GSMUA_Achr5G24480_001 GSMUA_Achr3G01020_001 GSMUA_Achr1G22130_001 GSMUA_Achr3G24460_001 GSMUA_Achr10G08060_001 GSMUA_Achr2G20260_001 GSMUA_Achr6G03410_001 GSMUA_Achr1G14440_001 GSMUA_Achr5G06480_001 GSMUA_Achr1G23650_001 GSMUA_Achr8G20670_001 GSMUA_Achr9G08480_001 GSMUA_AchrUn_randomG09370_001 GSMUA_Achr9G28530_001 GSMUA_Achr5G20430_001 GSMUA_Achr11G17150_001 GSMUA_Achr7G18350_001 GSMUA_Achr2G06160_001 GSMUA_Achr4G29740_001 GSMUA_Achr7G00180_001 GSMUA_Achr3G06980_001
GSMUA_Achr1G00130_001 GSMUA_Achr9G20120_001 GSMUA_Achr4G21810_001 GSMUA_Achr10G22000_001 GSMUA_Achr2G17690_001 GSMUA_Achr5G08080_001 GSMUA_Achr4G12880_001 GSMUA_Achr3G17650_001 GSMUA_Achr5G05470_001 GSMUA_Achr3G29320_001 GSMUA_Achr10G30160_001 GSMUA_Achr10G28830_001 GSMUA_Achr2G18850_001 GSMUA_Achr7G23770_001 GSMUA_Achr5G05160_001 GSMUA_Achr9G13630_001 GSMUA_Achr3G30780_001 GSMUA_Achr3G25850_001 GSMUA_Achr11G20590_001 GSMUA_Achr6G00960_001 GSMUA_Achr5G03450_001 GSMUA_Achr3G03480_001 GSMUA_AchrUn_randomG24540_001 GSMUA_Achr1G02080_001 GSMUA_Achr7G24740_001
GSMUA_Achr8G29950_001 GSMUA_Achr9G07940_001 GSMUA_Achr9G15710_001 GSMUA_Achr8G05890_001 GSMUA_Achr5G28290_001 GSMUA_Achr11G16480_001 GSMUA_Achr9G13840_001 GSMUA_Achr6G35670_001 GSMUA_Achr6G23590_001 GSMUA_Achr9G17600_001 GSMUA_Achr1G04640_001 GSMUA_Achr10G12430_001 GSMUA_Achr8G03270_001 GSMUA_Achr11G23060_001 GSMUA_Achr4G27262_001 GSMUA_Achr7G17450_001 GSMUA_Achr4G07880_001 GSMUA_Achr9G16660_001 GSMUA_Achr7G24820_001 GSMUA_Achr7G27110_001 GSMUA_Achr2G11780_001 GSMUA_Achr10G21710_001 GSMUA_Achr1G15180_001 GSMUA_Achr4G21110_001 GSMUA_Achr8G23400_001
GSMUA_Achr8G26370_001 GSMUA_AchrUn_randomG13270_001 GSMUA_Achr11G02030_001 GSMUA_Achr5G04550_001 GSMUA_Achr11G20480_001 GSMUA_Achr5G24700_001 GSMUA_Achr1G12970_001 GSMUA_Achr7G09070_001 GSMUA_Achr4G08370_001 GSMUA_Achr9G16720_001 GSMUA_Achr8G26820_001 GSMUA_Achr1G25170_001 GSMUA_Achr6G01310_001 GSMUA_Achr11G25870_001 GSMUA_Achr7G15010_001 GSMUA_Achr9G12790_001 GSMUA_Achr3G17700_001 GSMUA_Achr10G19710_001 GSMUA_Achr8G04110_001 GSMUA_Achr8G16440_001 GSMUA_Achr4G10880_001 GSMUA_Achr6G03380_001 GSMUA_Achr11G19390_001 GSMUA_Achr7G22060_001 GSMUA_Achr3G26120_001
GSMUA_Achr9G17730_001 GSMUA_Achr2G13380_001 GSMUA_Achr3G25750_001 GSMUA_Achr4G16440_001 GSMUA_Achr7G13920_001 GSMUA_Achr11G06070_001 GSMUA_Achr9G29730_001 GSMUA_Achr10G06920_001 GSMUA_Achr10G21520_001 GSMUA_Achr11G00480_001 GSMUA_Achr6G13990_001 GSMUA_Achr1G26830_001 GSMUA_Achr4G11070_001 GSMUA_Achr8G29500_001 GSMUA_Achr3G08020_001 GSMUA_AchrUn_randomG08800_001 GSMUA_Achr6G10810_001 GSMUA_Achr7G23700_001 GSMUA_Achr11G08940_001 GSMUA_Achr6G20470_001 GSMUA_Achr2G22870_001 GSMUA_Achr8G04080_001 GSMUA_Achr8G03050_001 GSMUA_Achr1G05100_001 GSMUA_Achr1G18160_001
GSMUA_Achr2G09600_001 GSMUA_AchrUn_randomG16740_001 GSMUA_Achr5G05730_001 GSMUA_Achr4G11080_001 GSMUA_Achr2G22000_001 GSMUA_Achr8G24450_001 GSMUA_Achr6G19250_001 GSMUA_Achr11G15330_001 GSMUA_Achr8G28890_001 GSMUA_Achr4G08280_001 GSMUA_Achr6G28270_001 GSMUA_Achr7G09100_001 GSMUA_Achr8G28330_001 GSMUA_AchrUn_randomG23410_001 GSMUA_Achr6G21600_001 GSMUA_Achr8G05650_001 GSMUA_Achr8G23370_001 GSMUA_AchrUn_randomG21180_001 GSMUA_Achr4G22620_001 GSMUA_Achr3G02220_001 GSMUA_Achr3G25320_001 GSMUA_Achr6G01570_001 GSMUA_Achr7G02450_001 GSMUA_Achr1G21580_001 GSMUA_Achr8G21220_001
GSMUA_Achr11G19970_001 GSMUA_Achr9G07860_001 GSMUA_Achr6G14870_001 GSMUA_Achr8G16170_001 GSMUA_Achr11G01410_001 GSMUA_Achr11G14960_001 GSMUA_Achr1G15100_001 GSMUA_Achr7G18730_001 GSMUA_AchrUn_randomG02660_001 GSMUA_AchrUn_randomG23860_001 GSMUA_Achr6G11980_001 GSMUA_Achr6G11540_001 GSMUA_Achr3G13870_001 GSMUA_Achr11G22910_001 GSMUA_Achr9G28680_001 GSMUA_Achr3G00330_001 GSMUA_Achr8G10180_001 GSMUA_Achr5G29540_001 GSMUA_AchrUn_randomG01150_001 GSMUA_Achr2G19780_001 GSMUA_Achr2G19920_001 GSMUA_AchrUn_randomG20880_001 GSMUA_Achr7G17880_001 GSMUA_Achr7G13030_001 GSMUA_Achr10G29530_001
GSMUA_Achr1G24330_001 GSMUA_Achr8G13960_001 GSMUA_Achr11G07370_001 GSMUA_Achr8G28010_001 GSMUA_Achr6G06110_001 GSMUA_Achr11G14530_001 GSMUA_Achr1G27810_001 GSMUA_Achr4G02760_001 GSMUA_Achr9G17050_001 GSMUA_Achr11G13460_001 GSMUA_Achr1G14540_001 GSMUA_Achr2G20300_001 GSMUA_Achr3G07570_001 GSMUA_Achr11G21790_001 GSMUA_Achr6G07690_001 GSMUA_Achr1G20030_001 GSMUA_AchrUn_randomG17980_001 GSMUA_Achr4G16330_001 GSMUA_Achr1G07950_001 GSMUA_Achr8G02240_001 GSMUA_Achr10G08470_001 GSMUA_Achr6G04070_001 GSMUA_Achr2G04850_001 GSMUA_Achr3G24390_001 GSMUA_Achr2G06760_001
GSMUA_Achr9G10120_001 GSMUA_Achr7G23030_001 GSMUA_Achr4G13450_001 GSMUA_Achr4G08330_001 GSMUA_Achr10G07590_001 GSMUA_Achr6G17630_001 GSMUA_Achr2G16660_001 GSMUA_Achr7G22130_001 GSMUA_Achr6G05610_001 GSMUA_Achr10G22090_001 GSMUA_Achr3G11280_001 GSMUA_Achr1G11550_001 GSMUA_Achr11G02300_001 GSMUA_Achr9G10642_001 GSMUA_Achr4G32300_001 GSMUA_Achr5G18370_001 GSMUA_Achr6G35850_001 GSMUA_Achr10G09570_001 GSMUA_Achr3G01930_001 GSMUA_Achr9G23180_001 GSMUA_Achr8G03910_001 GSMUA_Achr6G30670_001 GSMUA_Achr9G17430_001 GSMUA_Achr9G25330_001 GSMUA_Achr5G03230_001
GSMUA_Achr5G12550_001 GSMUA_Achr6G27090_001 GSMUA_Achr4G27702_001 GSMUA_Achr3G22760_001 GSMUA_Achr5G25670_001 GSMUA_Achr10G01200_001 GSMUA_Achr8G22680_001 GSMUA_Achr6G23950_001 GSMUA_Achr8G30690_001 GSMUA_AchrUn_randomG12190_001 GSMUA_Achr6G22960_001 GSMUA_Achr10G25240_001 GSMUA_Achr6G02840_001 GSMUA_Achr7G02420_001 GSMUA_Achr11G20950_001 GSMUA_Achr11G15210_001 GSMUA_Achr7G22502_001 GSMUA_Achr7G03790_001 GSMUA_Achr7G25770_001 GSMUA_Achr5G02400_001 GSMUA_Achr3G18876_001 GSMUA_Achr10G31210_001 GSMUA_Achr10G16750_001 GSMUA_AchrUn_randomG16830_001 GSMUA_Achr7G26160_001
GSMUA_Achr9G14680_001 GSMUA_Achr5G22800_001 GSMUA_Achr11G13870_001 GSMUA_Achr6G27510_001 GSMUA_Achr10G27880_001 GSMUA_AchrUn_randomG21720_001 GSMUA_Achr8G29080_001 GSMUA_Achr8G30180_001 GSMUA_Achr6G33250_001 GSMUA_Achr3G13110_001 GSMUA_Achr4G00070_001 GSMUA_Achr3G28930_001 GSMUA_AchrUn_randomG01260_001 GSMUA_Achr11G07940_001 GSMUA_Achr6G29410_001 GSMUA_Achr6G27730_001 GSMUA_Achr4G06510_001 GSMUA_Achr9G23950_001 GSMUA_Achr10G02540_001 GSMUA_Achr6G16250_001 GSMUA_Achr2G16360_001 GSMUA_Achr6G25550_001 GSMUA_Achr1G20220_001 GSMUA_Achr11G03500_001 GSMUA_Achr9G15740_001
GSMUA_Achr11G03670_001 GSMUA_Achr6G19770_001 GSMUA_Achr9G06240_001 GSMUA_Achr5G01550_001 GSMUA_Achr10G12950_001 GSMUA_AchrUn_randomG28420_001 GSMUA_Achr8G30390_001 GSMUA_Achr5G05620_001 GSMUA_Achr11G23760_001 GSMUA_Achr1G27090_001 GSMUA_Achr6G12770_001 GSMUA_Achr2G05490_001 GSMUA_Achr2G13650_001 GSMUA_Achr10G18350_001 GSMUA_Achr7G01860_001 GSMUA_Achr1G16650_001 GSMUA_Achr8G21250_001 GSMUA_Achr4G11740_001 GSMUA_Achr11G05780_001 GSMUA_Achr4G13890_001 GSMUA_Achr11G12450_001 GSMUA_Achr4G00680_001 GSMUA_Achr9G01110_001 GSMUA_Achr6G03460_001 GSMUA_Achr8G19900_001
GSMUA_Achr10G21240_001 GSMUA_Achr11G00620_001 GSMUA_Achr5G22610_001 GSMUA_Achr11G09740_001 GSMUA_Achr6G01560_001 GSMUA_AchrUn_randomG10230_001 GSMUA_Achr11G17230_001 GSMUA_Achr5G19450_001 GSMUA_Achr4G27850_001 GSMUA_Achr10G08030_001 GSMUA_Achr4G04250_001 GSMUA_Achr1G01910_001 GSMUA_Achr5G14410_001 GSMUA_Achr6G36060_001 GSMUA_Achr6G30700_001 GSMUA_Achr1G25240_001 GSMUA_Achr1G03400_001 GSMUA_Achr11G19910_001 GSMUA_Achr11G17570_001 GSMUA_Achr1G18560_001 GSMUA_AchrUn_randomG01130_001 GSMUA_Achr2G06700_001 GSMUA_Achr4G11810_001 GSMUA_Achr6G00250_001 GSMUA_Achr8G25480_001
